superpathway of pentose and pentitol degradation in Penicillium coprophilum
Subsystem of Pcoprophilum (Penicillium-GEMs), a genome-scale metabolic model of Penicillium coprophilum. It holds 6 reactions and 7 genes.
The model file names no subsystems; reactions are grouped by the subsystem or pathway that their identifiers have in BiGG, VMH, KEGG or MetaCyc, so a group may be only a fragment of its pathway.

- glycolate + NAD+ -> NADH + H+ + glyoxylate in the CCO-CYTOSOL. no name ENZRXN-20153, encoded by PENSP6T00000010119.
- D-xylopyranose + H+ + NADPH -> NADP+ + xylitol in the CCO-CYTOSOL. no name ENZRXN-18623, encoded by PENSP1T00000001880.
- NADP+ + xylitol <-> NADPH + L-xylulose + H+ in the CCO-CYTOSOL. no name ENZRXN-14100, encoded by PENSP1T00000008593 or PENSP1T00000001701.
- L-arabitol + NAD+ <-> L-xylulose + H+ + NADH in the CCO-CYTOSOL. no name ENZRXN-14044, encoded by PENSP1T00000007525.
- D-xylopyranose + NADP+ <-> NADPH + H+ + D-xylonolactone in the CCO-CYTOSOL. no name ENZRXN-18916, encoded by PENSP1T00000004313.
- L-arabinonate -> 2-dehydro-3-deoxy-L-arabinonate + H2O in the CCO-CYTOSOL. no name ENZRXN-14051, encoded by PENSP1T00000001050.